L-arginine biosynthesis in Bifidobacterium merycicum

Class: Amino-acid biosynthesis. Proteins placed by automatic annotation (unreviewed entries).

Sub-pathway: N(2)-acetyl-L-ornithine from L-glutamate
Step 1 of 4: amino-acid N-acetyltransferase (EC 2.3.1.1); glutamate N-acetyltransferase (EC 2.3.1.35). Genes: argJ (BMERY_1112, A0A087BKP9)
  L-glutamate + acetyl-CoA = N-acetyl-L-glutamate + CoA + H(+) [RHEA:24292]
  N(2)-acetyl-L-ornithine + L-glutamate = N-acetyl-L-glutamate + L-ornithine [RHEA:15349]
Step 2 of 4: acetylglutamate kinase (EC 2.7.2.8). Genes: argB (BMERY_1113, A0A087BKQ0)
  N-acetyl-L-glutamate + ATP = N-acetyl-L-glutamyl 5-phosphate + ADP [RHEA:14629]
Step 3 of 4: N-acetyl-gamma-glutamyl-phosphate reductase (EC 1.2.1.38). Genes: argC (BMERY_1111, A0A087BKP8)
  N-acetyl-L-glutamate 5-semialdehyde + phosphate + NADP(+) = N-acetyl-L-glutamyl 5-phosphate + NADPH + H(+) [RHEA:21588]
Step 4 of 4: acetylornithine transaminase (EC 2.6.1.11). Genes: argD (BMERY_1114, A0A087BKQ1)
  N(2)-acetyl-L-ornithine + 2-oxoglutarate = N-acetyl-L-glutamate 5-semialdehyde + L-glutamate [RHEA:18049]

Sub-pathway: carbamoyl phosphate from bicarbonate
Step 1 of 1: carbamoyl-phosphate synthase (glutamine-hydrolyzing) (EC 6.3.5.5). Genes: carA (BMERY_1062, A0A087BKK3)
  hydrogencarbonate + L-glutamine + 2 ATP + H2O = carbamoyl phosphate + L-glutamate + 2 ADP + phosphate + 2 H(+) [RHEA:18633]
  L-glutamine + H2O = L-glutamate + NH4(+) [RHEA:15889]
Step 1 of 1: carbamoyl-phosphate synthase (glutamine-hydrolyzing) (EC 6.3.5.5); carbamoyl-phosphate synthase (ammonia) (EC 6.3.4.16). Genes: carB (BMERY_1063, A0A087BKK4)
  hydrogencarbonate + L-glutamine + 2 ATP + H2O = carbamoyl phosphate + L-glutamate + 2 ADP + phosphate + 2 H(+) [RHEA:18633]
  hydrogencarbonate + NH4(+) + 2 ATP = carbamoyl phosphate + 2 ADP + phosphate + 2 H(+) [RHEA:18029]

Sub-pathway: L-arginine from L-ornithine and carbamoyl phosphate
Step 2 of 3: argininosuccinate synthase (EC 6.3.4.5). Genes: argG (BMERY_1117, A0A087BKQ4)
  L-citrulline + L-aspartate + ATP = 2-(N(omega)-L-arginino)succinate + AMP + diphosphate + H(+) [RHEA:10932]
Step 3 of 3: argininosuccinate lyase (EC 4.3.2.1). Genes: argH (BMERY_1118, A0A087BKQ5)
  2-(N(omega)-L-arginino)succinate = fumarate + L-arginine [RHEA:24020]

Not placed at a step:
Other members. Genes: argR (BMERY_1116, A0A087BKQ3)
